Methylglyoxal degradation in Shewanella hanedai

Class: Secondary metabolite metabolism. Proteins placed by automatic annotation (unreviewed entries).

Sub-pathway: (R)-lactate from methylglyoxal
Step 1 of 2: lactoylglutathione lyase (EC 4.4.1.5). Genes: gloA (FN961_12465, A0A553JN97)
  (R)-S-lactoylglutathione = methylglyoxal + glutathione [RHEA:19069]
Step 2 of 2: hydroxyacylglutathione hydrolase (EC 3.1.2.6). Genes: gloB (FN961_12715, A0A553JNI3)
  an S-(2-hydroxyacyl)glutathione + H2O = a 2-hydroxy carboxylate + glutathione + H(+) [RHEA:21864]
